Glycine, serine and threonine metabolism - Streptomyces ambofaciens
KEGG pathway samb00260
Organism: Streptomyces ambofaciens (Prokaryotes > Bacteria > Actinomycetota > Streptomyces)
The steps and any description are KEGG's general ones. This genome's genes are matched to them by orthology.
Class: Metabolism > Amino acid metabolism

Threonine biosynthesis, aspartate => homoserine => threonine (module M00018, complete in this genome)
1) L-Aspartate => 4-Phospho-L-aspartate. ATP + L-Aspartate <=> ADP + 4-Phospho-L-aspartate (R00480, EC 2.7.2.4). Catalysed by aspartate kinase: ask (SAM23877_4004).
2) 4-Phospho-L-aspartate => L-Aspartate 4-semialdehyde. L-Aspartate 4-semialdehyde + Orthophosphate + NADP+ <=> 4-Phospho-L-aspartate + NADPH + H+ (R02291, EC 1.2.1.11). Catalysed by aspartate-semialdehyde dehydrogenase: asd (SAM23877_2690), asd (SAM23877_4005).
3) L-Aspartate 4-semialdehyde <=> L-Homoserine. L-Homoserine + NAD+ <=> L-Aspartate 4-semialdehyde + NADH + H+ (R01773, EC 1.1.1.3). Catalysed by homoserine dehydrogenase: hom (SAM23877_5098). Alternatively: L-Homoserine + NADP+ <=> L-Aspartate 4-semialdehyde + NADPH + H+ (R01775, EC 1.1.1.3). Catalysed by homoserine dehydrogenase: hom.
4) L-Homoserine => O-Phospho-L-homoserine. ATP + L-Homoserine <=> ADP + O-Phospho-L-homoserine (R01771, EC 2.7.1.39). Catalysed by homoserine kinase: thrB (SAM23877_5100); homoserine kinase type II: SAM23877_6292.
5) O-Phospho-L-homoserine => L-Threonine. O-Phospho-L-homoserine + H2O <=> L-Threonine + Orthophosphate (R01466, EC 4.2.3.1). Catalysed by threonine synthase: SAM23877_3413, thrC (SAM23877_5099).

Ectoine biosynthesis, aspartate => ectoine (module M00033, complete in this genome)
1) L-Aspartate => 4-Phospho-L-aspartate. Reaction R00480 (ask), as in step 1 of module M00018.
2) 4-Phospho-L-aspartate => L-Aspartate 4-semialdehyde. Reaction R02291 (asd), as in step 2 of module M00018.
3) L-Aspartate 4-semialdehyde => L-2,4-Diaminobutanoate. L-Glutamate + L-Aspartate 4-semialdehyde <=> 2-Oxoglutarate + L-2,4-Diaminobutanoate (R06977, EC 2.6.1.76). Catalysed by diaminobutyrate-2-oxoglutarate transaminase: ectB (SAM23877_1939), SAM23877_5502.
4) L-2,4-Diaminobutanoate => N(gamma)-Acetyldiaminobutyrate. L-2,4-Diaminobutanoate + Acetyl-CoA <=> N(gamma)-Acetyldiaminobutyrate + CoA (R06978, EC 2.3.1.178). Catalysed by L-2,4-diaminobutyric acid acetyltransferase: ectA (SAM23877_1938).
5) N(gamma)-Acetyldiaminobutyrate => Ectoine. N(gamma)-Acetyldiaminobutyrate <=> H2O + Ectoine (R06979, EC 4.2.1.108). Catalysed by L-ectoine synthase: ectC (SAM23877_1940).

Serine biosynthesis, glycerate-3P => serine (module M00020, complete in this genome)
1) 3-Phospho-D-glycerate <=> 3-Phosphonooxypyruvate. 3-Phospho-D-glycerate + NAD+ <=> 3-Phosphonooxypyruvate + NADH + H+ (R01513, EC 1.1.1.95). Catalysed by D-3-phosphoglycerate dehydrogenase / 2-oxoglutarate reductase: serA (SAM23877_5265).
2) 3-Phosphonooxypyruvate <=> O-Phospho-L-serine. O-Phospho-L-serine + 2-Oxoglutarate <=> 3-Phosphonooxypyruvate + L-Glutamate (R04173, EC 2.6.1.52). Catalysed by phosphoserine aminotransferase: serC (SAM23877_3359).
3) O-Phospho-L-serine => L-Serine. O-Phospho-L-serine + H2O <=> L-Serine + Orthophosphate (R00582, EC 3.1.3.3). Catalysed by phosphoserine phosphatase: serB (SAM23877_1875).

Glycine cleavage system (module M00621, complete in this genome)
1) Glycine + Lipoylprotein <=> [Protein]-S8-aminomethyldihydrolipoyllysine + CO2 (R03425, EC 1.4.4.2). Catalysed by glycine cleavage system P protein (glycine dehydrogenase): gcvP (SAM23877_1436).
2) [Protein]-S8-aminomethyldihydrolipoyllysine + Tetrahydrofolate <=> Dihydrolipoylprotein + 5,10-Methylenetetrahydrofolate + Ammonia (R04125, EC 2.1.2.10). Catalysed by glycine cleavage system T protein (aminomethyltransferase): gcvT (SAM23877_5209).
3) Dihydrolipoylprotein => Lipoylprotein. Dihydrolipoylprotein + NAD+ <=> Lipoylprotein + NADH + H+ (R03815, EC 1.8.1.4). Catalysed by dihydrolipoyl dehydrogenase: SAM23877_5796, SAM23877_2275.
4) From the substrate of step 2: Glycine + Tetrahydrofolate => Ammonia + 5,10-Methylenetetrahydrofolate. Glycine + Tetrahydrofolate + NAD+ <=> 5,10-Methylenetetrahydrofolate + Ammonia + CO2 + NADH + H+ (R01221, EC 1.4.1.27). Catalysed by glycine cleavage system P protein (glycine dehydrogenase): gcvP; dihydrolipoyl dehydrogenase: SAM23877_5796, SAM23877_2275; glycine cleavage system T protein (aminomethyltransferase): gcvT; glycine cleavage system H protein: gcvH (SAM23877_5208).

Cysteine biosynthesis, homocysteine + serine => cysteine (module M00338, complete in this genome)
1) L-Serine + L-Homocysteine => L-Cystathionine. L-Serine + L-Homocysteine <=> L-Cystathionine + H2O (R01290, EC 4.2.1.22). Catalysed by cystathionine beta-synthase: cbs (SAM23877_3129).
2) L-Cystathionine <=> L-Cysteine. L-Cystathionine + H2O <=> L-Cysteine + Ammonia + 2-Oxobutanoate (R01001, EC 4.4.1.1). Catalysed by cystathionine gamma-lyase: cysA (SAM23877_3735).

Further reactions
  Glycine <=> L-Serine. 5,10-Methylenetetrahydrofolate + Glycine + H2O <=> Tetrahydrofolate + L-Serine (R00945, EC 2.1.2.1). Catalysed by glycine hydroxymethyltransferase: glyA (SAM23877_5109), glyA (SAM23877_5207), glyA (SAM23877_4653).
  L-Serine => Pyruvate. L-Serine <=> Pyruvate + Ammonia (R00220, EC 4.3.1.17, 4.3.1.19). Catalysed by L-serine dehydratase: sdaA (SAM23877_5206); threonine dehydratase: SAM23877_7330, SAM23877_0921, SAM23877_4778.
  Betaine aldehyde => Betaine. Betaine aldehyde + NAD+ + H2O <=> Betaine + NADH + 2 H+ (R02565, EC 1.2.1.8). Catalysed by betaine-aldehyde dehydrogenase: ydcW (SAM23877_5386), ydcW (SAM23877_5392), betB (SAM23877_0548), gbsA (SAM23877_4643).
  Betaine aldehyde => Betaine. Betaine aldehyde + NADP+ + H2O <=> Betaine + NADPH + 2 H+ (R02566, EC 1.2.1.8). Catalysed by betaine-aldehyde dehydrogenase: ydcW, betB, gbsA.
  L-2,4-Diaminobutanoate => 1,3-Diaminopropane. L-2,4-Diaminobutanoate <=> 1,3-Diaminopropane + CO2 (R07650, EC 4.1.1.86). Catalysed by L-2,4-diaminobutyrate decarboxylase: rhbB (SAM23877_2103), desA (SAM23877_2817).
  Ectoine => 5-Hydroxyectoine. Ectoine + 2-Oxoglutarate + Oxygen <=> 5-Hydroxyectoine + Succinate + CO2 (R08050, EC 1.14.11.55). Catalysed by ectoine hydroxylase: ectD (SAM23877_1941).
  L-Threonine <=> Glycine. L-Threonine <=> Glycine + Acetaldehyde (R00751, EC 4.1.2.48). Catalysed by threonine aldolase: ltaE (SAM23877_1174).
  Glycine => Glyoxylate. Glycine + H2O + Oxygen <=> Glyoxylate + Ammonia + Hydrogen peroxide (R00366, EC 1.4.3.3). Catalysed by D-amino-acid oxidase: aao (SAM23877_6390).
  Glycine <=> L-2-Amino-3-oxobutanoic acid. Acetyl-CoA + Glycine <=> CoA + L-2-Amino-3-oxobutanoic acid (R00371, EC 2.3.1.29). Catalysed by glycine C-acetyltransferase: kbl (SAM23877_6435).
  Aminoacetone => Methylglyoxal. Aminoacetone + H2O + Oxygen <=> Methylglyoxal + Ammonia + Hydrogen peroxide (R02529, EC 1.4.3.4). Catalysed by monoamine oxidase: SAM23877_6554.
  Glycine <=> L-Allothreonine. L-Allothreonine <=> Glycine + Acetaldehyde (R06171, EC 4.1.2.48). Catalysed by threonine aldolase: ltaE.
  L-Threonine => 2-Oxobutanoate. L-Threonine <=> 2-Oxobutanoate + Ammonia (R00996, EC 4.3.1.19). Catalysed by threonine dehydratase: SAM23877_7330, SAM23877_0921, SAM23877_4778.
  L-Threonine => L-2-Amino-3-oxobutanoic acid. L-Threonine + NAD+ <=> L-2-Amino-3-oxobutanoic acid + NADH + H+ (R01465, EC 1.1.1.103). Catalysed by threonine 3-dehydrogenase: tdh (SAM23877_6434).
  L-Serine => L-Cysteine. L-Serine + Hydrogen sulfide <=> L-Cysteine + H2O (R00891, EC 4.2.1.22). Catalysed by cystathionine beta-synthase: cbs.
  L-Serine => Phosphatidylserine. CDP-diacylglycerol + L-Serine <=> CMP + Phosphatidylserine (R01800, EC 2.7.8.8). Catalysed by CDP-diacylglycerol---serine O-phosphatidyltransferase: SAM23877_6061.
  L-Serine => L-Tryptophan. L-Serine + Indoleglycerol phosphate <=> L-Tryptophan + D-Glyceraldehyde 3-phosphate + H2O (R02722, EC 4.2.1.20). Catalysed by tryptophan synthase alpha chain: trpA (SAM23877_2123); tryptophan synthase beta chain: trpB (SAM23877_2124).
  D-Glycerate => 2-Phospho-D-glycerate. D-Glycerate + ATP <=> 2-Phospho-D-glycerate + ADP (R08572, EC 2.7.1.165). Catalysed by glycerate 2-kinase: glxK (SAM23877_6060), glxK (SAM23877_2241).
  2-Phospho-D-glycerate <=> 3-Phospho-D-glycerate (R01518, EC 5.4.2.11). Catalysed by 2,3-bisphosphoglycerate-dependent phosphoglycerate mutase: gpmA (SAM23877_3487); 2,3-bisphosphoglycerate-dependent phosphoglycerate mutase: SAM23877_6505, SAM23877_4044, SAM23877_3928.

Modules complete in this genome
  Serine biosynthesis, glycerate-3P => serine (M00020)
  Ectoine biosynthesis, aspartate => ectoine (M00033)
  Cysteine biosynthesis, homocysteine + serine => cysteine (M00338)
  Threonine biosynthesis, aspartate => homoserine => threonine (M00018)
  Glycine cleavage system (M00621)
